# Multi-process regulation > phosphatidylinositol and inositol phosphate system > biosynthesis > inositol phosphate kinase activities > inositol pentakisphosphate kinase (IPK1)

Organism: Punica granatum
Source: MapMan bin assignment (PLAZA 5.0)

Genes assigned to this bin (1):
- PGR031G1797

Identifier: 27.5.1.5.1
Parent bin: Multi-process regulation > phosphatidylinositol and inositol phosphate system > biosynthesis > inositol phosphate kinase activities
